LOC103646216
Organism: Zea mays

Ligands in cell-cell communication lists:
- A0A1D6JMY2: listed by PlantPhoneDB; from orthologs
- A0A1D6JQD6: listed by PlantPhoneDB; from orthologs
- A0A1D6LII9: listed by PlantPhoneDB; from orthologs
- A0A1D6MNC0: listed by PlantPhoneDB; from orthologs
- A0A317Y5S8: listed by PlantPhoneDB; from orthologs
- A0A317Y873: listed by PlantPhoneDB; from orthologs
- A0A3L6DQL6: listed by PlantPhoneDB; from orthologs
- A0A3L6DVG0: listed by PlantPhoneDB; from orthologs
- A0A3L6EAA8: listed by PlantPhoneDB; from orthologs
- A0A3L6EAL0: listed by PlantPhoneDB; from orthologs
- A0A3L6EKU3: listed by PlantPhoneDB; from orthologs
- A0A3L6EV15: listed by PlantPhoneDB; from orthologs
- A0A3L6FBC1: listed by PlantPhoneDB; from orthologs
- A0A3L6FDA1: listed by PlantPhoneDB; from orthologs
- A0A3L6FEU8: listed by PlantPhoneDB; from orthologs
- A0A3L6FTZ2: listed by PlantPhoneDB; from orthologs
- A0A3L6FZE4: listed by PlantPhoneDB; from orthologs
- Ann2: listed by PlantPhoneDB; from orthologs
- B4FCF5: listed by PlantPhoneDB; from orthologs
- B4FK84: listed by PlantPhoneDB; from orthologs
- B4FTD1: listed by PlantPhoneDB; from orthologs
- B4FTF8: listed by PlantPhoneDB; from orthologs
- B4G1D7: listed by PlantPhoneDB; from orthologs
- B6SHW9: listed by PlantPhoneDB; from orthologs
- B6SJU5: listed by PlantPhoneDB; from orthologs
- B6TS69: listed by PlantPhoneDB; from orthologs
- B6U7B7: listed by PlantPhoneDB; from orthologs
- C0P3E0: listed by PlantPhoneDB; from orthologs
- K7UBK6: listed by PlantPhoneDB; from orthologs
- LOC100193535: listed by PlantPhoneDB; from orthologs
- LOC100272368: listed by PlantPhoneDB; from orthologs
- LOC100273350: listed by PlantPhoneDB; from orthologs
- LOC100285108: listed by PlantPhoneDB; from orthologs
- LOC103647533: listed by PlantPhoneDB; from orthologs
- LOC103652578: listed by PlantPhoneDB; from orthologs
- Q41752: listed by PlantPhoneDB; from orthologs
- gst3a: listed by PlantPhoneDB; from orthologs
- gst3b: listed by PlantPhoneDB; from orthologs
- polyubiquitin: listed by PlantPhoneDB; from orthologs